Organism: Streptomyces pristinaespiralis ATCC 25486. Proteins placed by automatic annotation (unreviewed entries).

Sub-pathway: thiamine phosphate from 4-amino-2-methyl-5-diphosphomethylpyrimidine and 4-methyl-5-(2-phosphoethyl)-thiazole
Step 1 of 1: thiamine phosphate synthase (EC 2.5.1.3). Genes: thiE (SSDG_07044, D6X8P6)
  2-(2-carboxy-4-methylthiazol-5-yl)ethyl phosphate + 4-amino-2-methyl-5-(diphosphooxymethyl)pyrimidine + 2 H(+) = thiamine phosphate + CO2 + diphosphate [RHEA:47848]
  4-methyl-5-(2-phosphooxyethyl)-thiazole + 4-amino-2-methyl-5-(diphosphooxymethyl)pyrimidine + H(+) = thiamine phosphate + diphosphate [RHEA:22328]
  2-[(2R,5Z)-2-carboxy-4-methylthiazol-5(2H)-ylidene]ethyl phosphate + 4-amino-2-methyl-5-(diphosphooxymethyl)pyrimidine + 2 H(+) = thiamine phosphate + CO2 + diphosphate [RHEA:47844]

Sub-pathway: thiamine diphosphate from thiamine phosphate
Step 1 of 1: thiamine-phosphate kinase (EC 2.7.4.16). Genes: thiL (SSDG_04250, B5HGG6)
  thiamine phosphate + ATP = thiamine diphosphate + ADP [RHEA:15913]

Not placed at a step:
Member: glycine oxidase (EC 1.4.3.19). Genes: SSDG_02837 (B5HCM1)
  glycine + O2 + H2O = glyoxylate + H2O2 + NH4(+) [RHEA:11532]
Member: phosphomethylpyrimidine synthase (EC 4.1.99.17). Genes: thiC (SSDG_00557, B5H5X8)
  5-amino-1-(5-phospho-beta-D-ribosyl)imidazole + S-adenosyl-L-methionine = 4-amino-2-methyl-5-(phosphooxymethyl)pyrimidine + CO + 5'-deoxyadenosine + formate + L-methionine + 3 H(+) [RHEA:24840]
Member: thiazole synthase (EC 2.8.1.10). Genes: thiG (SSDG_07040, D6X8P2)
  [ThiS sulfur-carrier protein]-C-terminal-Gly-aminoethanethioate + 2-iminoacetate + 1-deoxy-D-xylulose 5-phosphate = [ThiS sulfur-carrier protein]-C-terminal Gly-Gly + 2-[(2R,5Z)-2-carboxy-4-methylthiazol-5(2H)-ylidene]ethyl phosphate + 2 H2O + H(+) [RHEA:26297]

Pathway: thiamine diphosphate biosynthesis (cofactor biosynthesis) in Streptomyces pristinaespiralis ATCC 25486.
